# Galactose metabolism - Actinocatenispora thailandica
KEGG pathway atl00052
Organism: Actinocatenispora thailandica (Prokaryotes > Bacteria > Actinomycetota > Actinocatenispora)
The steps and any description are KEGG's general ones. This genome's genes are matched to them by orthology.
Class: Metabolism > Carbohydrate metabolism

Galactose degradation, Leloir pathway, galactose => alpha-D-glucose-1P (module M00632, complete in this genome)
1. D-Galactose <=> alpha-D-Galactose (R10619, EC 5.1.3.3). Catalysed by aldose 1-epimerase: galM (Athai_03650).
2. alpha-D-Galactose => alpha-D-Galactose 1-phosphate. ATP + alpha-D-Galactose <=> ADP + alpha-D-Galactose 1-phosphate (R01092, EC 2.7.1.6). Catalysed by galactokinase: galK (Athai_52040).
3. alpha-D-Galactose 1-phosphate + UDP-glucose <=> UDP-alpha-D-galactose + D-Glucose 1-phosphate. UDP-glucose + alpha-D-Galactose 1-phosphate <=> D-Glucose 1-phosphate + UDP-alpha-D-galactose (R00955, EC 2.7.7.12). Catalysed by UDPglucose--hexose-1-phosphate uridylyltransferase: galT (Athai_52020).
4. UDP-alpha-D-galactose <=> UDP-glucose. UDP-glucose <=> UDP-alpha-D-galactose (R00291, EC 5.1.3.2). Catalysed by UDP-glucose 4-epimerase: Athai_52030, Athai_01770, Athai_17790, wcaG (Athai_20160).

Further reactions
- D-Galactonate => 2-Dehydro-3-deoxy-D-galactonate. D-Galactonate <=> 2-Dehydro-3-deoxy-D-galactonate + H2O (R03033, EC 4.2.1.6). Catalysed by galactonate dehydratase: Athai_39150, dgoA (Athai_59440), Athai_16780.
- D-Tagatose 6-phosphate <=> D-Tagatose 1,6-bisphosphate. D-Tagatose 6-phosphate + ATP <=> D-Tagatose 1,6-bisphosphate + ADP (R03236, EC 2.7.1.11). Catalysed by ATP-dependent phosphofructokinase / diphosphate-dependent phosphofructokinase: pfkA1 (Athai_41500), pfkA3 (Athai_61990).
- Lactose => alpha-D-Glucose + D-Galactose. Lactose + H2O <=> alpha-D-Glucose + D-Galactose (R01678, EC 3.2.1.23). Catalysed by beta-galactosidase: lacZ_2 (Athai_37220), lacZ_1 (Athai_26930).
- alpha-D-Glucose <=> alpha-D-Glucose 6-phosphate. ATP + alpha-D-Glucose <=> ADP + alpha-D-Glucose 6-phosphate (R01786, EC 2.7.1.2). Catalysed by glucokinase: Athai_44430, Athai_41800, Athai_27220, Athai_02610.
- Galactan => D-Galactose. Galactan + H2O <=> D-Galactose + Galactan (R01105, EC 3.2.1.23). Catalysed by beta-galactosidase: lacZ_2, lacZ_1; beta-galactosidase: Athai_59380.
- alpha-D-Galactosyl-(1->3)-1D-myo-inositol <=> D-Galactose + myo-Inositol. alpha-D-Galactosyl-(1->3)-1D-myo-inositol + H2O <=> myo-Inositol + D-Galactose (R01194, EC 3.2.1.22). Catalysed by alpha-galactosidase: Athai_50120, Athai_56330, galA (Athai_61920), Athai_12610.
- Raffinose => Sucrose. Raffinose + H2O <=> D-Galactose + Sucrose (R01103, EC 3.2.1.22). Catalysed by alpha-galactosidase: Athai_50120, Athai_56330, galA, Athai_12610.
- Sucrose => D-Glucose + D-Fructose. Sucrose + H2O <=> D-Fructose + D-Glucose (R00801, EC 3.2.1.20). Catalysed by alpha-glucosidase: Athai_33610, aglA (Athai_42810), Athai_10270.
- Melibiose => D-Galactose + D-Glucose. Melibiose + H2O <=> D-Galactose + D-Glucose (R01101, EC 3.2.1.22). Catalysed by alpha-galactosidase: Athai_50120, Athai_56330, galA, Athai_12610.
- Stachyose => D-Galactose + Raffinose. Stachyose + H2O <=> Raffinose + D-Galactose (R03634, EC 3.2.1.22). Catalysed by alpha-galactosidase: Athai_50120, Athai_56330, galA, Athai_12610.
- D-Gal alpha 1->6D-Gal alpha 1->6D-Glucose => Melibiose + D-Galactose. D-Gal alpha 1->6D-Gal alpha 1->6D-Glucose + H2O <=> D-Galactose + Melibiose (R05549, EC 3.2.1.22). Catalysed by alpha-galactosidase: Athai_50120, Athai_56330, galA, Athai_12610.
- D-Glucose 1-phosphate <=> UDP-glucose. UTP + D-Glucose 1-phosphate <=> Diphosphate + UDP-glucose (R00289, EC 2.7.7.9). Catalysed by UTP--glucose-1-phosphate uridylyltransferase: Athai_04260, Athai_26780.
- 3-beta-D-Galactosyl-sn-glycerol <=> Glycerol + D-Galactose. 3-beta-D-Galactosyl-sn-glycerol + H2O <=> D-Galactose + Glycerol (R01104, EC 3.2.1.22). Catalysed by alpha-galactosidase: Athai_50120, Athai_56330, galA, Athai_12610.
- Epimelibiose <=> D-Mannose + D-Galactose. Epimelibiose + H2O <=> D-Mannose + D-Galactose (R01329, EC 3.2.1.22). Catalysed by alpha-galactosidase: Athai_50120, Athai_56330, galA, Athai_12610.
- Melibiitol <=> D-Sorbitol + D-Galactose. Melibiitol + H2O <=> D-Sorbitol + D-Galactose (R02926, EC 3.2.1.22). Catalysed by alpha-galactosidase: Athai_50120, Athai_56330, galA, Athai_12610.

Modules complete in this genome
- Galactose degradation, Leloir pathway, galactose => alpha-D-glucose-1P (M00632)
- UDP-Gal biosynthesis, Gal => UDP-Gal (M00554)
